Fatty acid elongation in Bianquea renquensis
Subsystem of 2763661.3 (emmamglass/ProbioticsAndWomensHealth), a genome-scale metabolic model of Bianquea renquensis. It holds 9 reactions and 3 genes.
The model file names no subsystems; reactions are grouped by the subsystem or pathway that their identifiers have in BiGG, VMH, KEGG or MetaCyc, so a group may be only a fragment of its pathway.
Identifiers like pcat:Pcatena_03730 are KEGG genes, often of other species, which seem to stand in for this genome's matching genes.

- 3-Oxopalmitoyl-CoA + NADH + H+ <-> (S)-3-Hydroxyhexadecanoyl-CoA + NAD in the cytosol. 3-Hydroxyacyl-Coa Dehydrogenase (C16:0) (EC 1.1.1.211, 1.1.1.35), encoded by pcat:Pcatena_03730.
- 3-Oxooctanoyl-CoA + NADH + H+ <-> (S)-Hydroxyoctanoyl-CoA + NAD in the cytosol. 3-Hydroxyacyl-Coa Dehydrogenase (C8:0) (EC 1.1.1.211, 1.1.1.35), encoded by pcat:Pcatena_03730.
- (S)-3-Hydroxyacyl-CoA + NAD <-> 3-Oxoacyl-CoA + NADH + H+ in the cytosol. (3S)-3-Hydroxyacyl-CoA:NAD+ oxidoreductase (EC 1.1.1.-, 1.1.1.211, 1.1.1.35), encoded by pcat:Pcatena_03730.
- 3-Oxodecanoyl-CoA + NADH + H+ <-> (S)-Hydroxydecanoyl-CoA + NAD in the cytosol. 3-Hydroxyacyl-Coa Dehydrogenase (C10:0) (EC 1.1.1.211, 1.1.1.35), encoded by pcat:Pcatena_03730.
- 3-Oxododecanoyl-CoA + NADH + H+ <-> (S)-3-Hydroxydodecanoyl-CoA + NAD in the cytosol. 3-Hydroxyacyl-Coa Dehydrogenase (C12:0) (EC 1.1.1.211, 1.1.1.35), encoded by pcat:Pcatena_03730.
- 3-Oxotetradecanoyl-CoA + NADH + H+ <-> (S)-3-Hydroxytetradecanoyl-CoA + NAD in the cytosol. 3-Hydroxyacyl-Coa Dehydrogenase (C14:0) (EC 1.1.1.211, 1.1.1.35), encoded by pcat:Pcatena_03730.
- Acetyl-CoA + Butyryl-CoA <-> CoA + 3-Oxohexanoyl-CoA in the cytosol. Acetyl-Coa C-Acyltransferase, Putative / 3-Ketoacyl-Coa Thiolase, Putative (EC 2.3.1.16, 2.3.1.9), encoded by eho:A9798_06390.
- 3-Oxohexanoyl-CoA + NADH + H+ <-> (S)-Hydroxyhexanoyl-CoA + NAD in the cytosol. 3-Hydroxyacyl-Coa Dehydrogenase (C6:0) (EC 1.1.1.211, 1.1.1.35), encoded by pcat:Pcatena_03730.
- H2O + Palmitoyl-CoA -> CoA + H+ + Palmitate in the cytosol. Palmitoyl-Coa Deacylase (EC 3.1.2.2, 3.1.2.22), encoded by vbc:C5Q97_20690.

Genes: pcat:Pcatena_03730, eho:A9798_06390, vbc:C5Q97_20690